Photorespiration

Organism: Oryza meyeriana var. granulata
Source: Plant Reactome R-OGR-1119312; GO: photorespiration (GO:0009853)

Inferred computationally, by protein orthology, from the curated rice pathway; names of forms and residue numbers follow that pathway's proteins.

Parent pathway: Metabolism and regulation

Steps (the source gives no order; links and order are inferred where one step's product is used by another):

(1) glycine+5,10-CH2-THF -> serine+THF
Equation: Gly + 5,10-methylene-THF => L-Ser + THF
Takes place in: mitochondrial matrix
Where:
  Gly = glycine
  5,10-methylene-THF = (6R)-5,10-methylenetetrahydrofolate(2-)
  L-Ser = L-serine zwitterion
  THF = (6S)-5,6,7,8-tetrahydrofolate(2-)
Next: step 2

(2) glycine+NAD+THF -> 5,10-ch2-THF+CO2+NH3+NADH
Equation: Gly + NAD+ + THF => 5,10-methylene-THF + CO2 + NADH + NH3
Takes place in: mitochondrial matrix
Catalysed by: GDC, glycine dehydrogenase (decarboxylating) activity (EC 1.4.4.2)
Where:
  GDC = complex of Homologues of GDC-H, Homologues of 2-oxoglutarate dehydrogenase, Ghost homologue of GDC-P, Ghost homologue of GDC-T
  Homologues of GDC-H = any of GrLcomp78090_c0_seq1, GrLcomp78092_c0_seq1
  Homologues of 2-oxoglutarate dehydrogenase = any of GrLcomp101200_c0_seq2, GrLcomp101200_c0_seq1, GrLcomp100717_c0_seq1, GrLcomp100717_c0_seq2
Next: step 1

(3) glycolate+O2 -> glyoxylate+H2O2
Equation: glycolate => glyoxylate
Takes place in: peroxisomal matrix
Catalysed by: Homologues of Glycolate oxidase, (S)-2-hydroxy-acid oxidase activity (EC 1.1.3.15)
Where:
  Homologues of Glycolate oxidase = any of GrLcomp109378_c0_seq18, GrLcomp101588_c1_seq5, GrLcomp95051_c0_seq5, GrLcomp106618_c0_seq5, GrLcomp101588_c1_seq2, GrLcomp95051_c0_seq3, GrLcomp95051_c0_seq6, GrLcomp101588_c1_seq4, GrLcomp101588_c1_seq3, GrLcomp107230_c0_seq14, GrLcomp107230_c0_seq13, GrLcomp95051_c0_seq7, GrLcomp107230_c0_seq5, GrLcomp107230_c0_seq6, GrLcomp95051_c0_seq1, GrLcomp95051_c0_seq8, GrLcomp109378_c0_seq21, GrLcomp95051_c0_seq4, GrLcomp95051_c0_seq2, GrLcomp101588_c1_seq1
Next: step 4

(4) glyoxylate+glutamate -> glycine+alpha-ketoglutarate
Equation: L-Glu + glyoxylate => Gly + 2OG
Takes place in: peroxisomal matrix
Catalysed by: Homologues of GGAT, glycine:2-oxoglutarate transaminase activity (EC 2.6.1.4)
Where:
  L-Glu = L-glutamic acid
  2OG = 2-oxoglutarate(2-)
  Homologues of GGAT = any of GrLcomp59797_c0_seq1, GrLcomp61386_c0_seq1

(5) D-ribulose-1,5-bisphosphate+O2 -> 2-phosphoglycolate+3-phosphoglycerate
Equation: D-ribulose-1,5-bisphosphate + O2 => 2-phosphoglycolate + 3PG
Takes place in: chloroplast
Catalysed by: RuBisCO, ribulose-bisphosphate carboxylase activity (EC 4.1.1.39)
Where:
  D-ribulose-1,5-bisphosphate = D-ribose 1,5-bisphosphate
  2-phosphoglycolate = 2-phosphoglycolic acid
  3PG = 3-phosphonato-D-glycerate(3-)
  RuBisCO = complex of Homologues of rbcS, Ghost homologue of rbcL
  Homologues of rbcS = any of GrLcomp103123_c0_seq3, GrLcomp103123_c0_seq8, GrLcomp103121_c0_seq8, GrLcomp103123_c0_seq2, GrLcomp103123_c0_seq4, GrLcomp103123_c0_seq7, GrLcomp103123_c0_seq6, GrLcomp103123_c0_seq9, GrLcomp103121_c0_seq1, GrLcomp103121_c0_seq2, GrLcomp103121_c0_seq3, GrLcomp103121_c0_seq4, GrLcomp103121_c0_seq6, GrLcomp103123_c0_seq1, GrLcomp103121_c0_seq7, GrLcomp103121_c0_seq9, GrLcomp103123_c0_seq5, GrLcomp103121_c0_seq5

Genes (46): GrLcomp100717_c0_seq1, GrLcomp100717_c0_seq2, GrLcomp101200_c0_seq1, GrLcomp101200_c0_seq2, GrLcomp101588_c1_seq1, GrLcomp101588_c1_seq2, GrLcomp101588_c1_seq3, GrLcomp101588_c1_seq4, GrLcomp101588_c1_seq5, GrLcomp103121_c0_seq1, GrLcomp103121_c0_seq2, GrLcomp103121_c0_seq3, GrLcomp103121_c0_seq4, GrLcomp103121_c0_seq5, GrLcomp103121_c0_seq6, GrLcomp103121_c0_seq7, GrLcomp103121_c0_seq8, GrLcomp103121_c0_seq9, GrLcomp103123_c0_seq1, GrLcomp103123_c0_seq2, GrLcomp103123_c0_seq3, GrLcomp103123_c0_seq4, GrLcomp103123_c0_seq5, GrLcomp103123_c0_seq6, GrLcomp103123_c0_seq7, GrLcomp103123_c0_seq8, GrLcomp103123_c0_seq9, GrLcomp106618_c0_seq5, GrLcomp107230_c0_seq13, GrLcomp107230_c0_seq14, GrLcomp107230_c0_seq5, GrLcomp107230_c0_seq6, GrLcomp109378_c0_seq18, GrLcomp109378_c0_seq21, GrLcomp59797_c0_seq1, GrLcomp61386_c0_seq1, GrLcomp78090_c0_seq1, GrLcomp78092_c0_seq1, GrLcomp95051_c0_seq1, GrLcomp95051_c0_seq2, GrLcomp95051_c0_seq3, GrLcomp95051_c0_seq4, GrLcomp95051_c0_seq5, GrLcomp95051_c0_seq6, GrLcomp95051_c0_seq7, GrLcomp95051_c0_seq8